Organism: Populus alba x Populus glandulosa

Receptors in cell-cell communication lists:
Pag.A01G001703.1.v3.1: listed by PlantPhoneDB; from orthologs
Pag.A04G000908.1.v3.1: listed by PlantPhoneDB; from orthologs
Pag.A04G000920.2.v3.1: listed by PlantPhoneDB; from orthologs
Pag.A04G000920.3.v3.1: listed by PlantPhoneDB; from orthologs
Pag.A06G000148.7.v3.1: listed by PlantPhoneDB; from orthologs
Pag.A06G002216.2.v3.1: listed by PlantPhoneDB; from orthologs
Pag.A11G000246.3.v3.1: listed by PlantPhoneDB; from orthologs
Pag.A11G000246.4.v3.1: listed by PlantPhoneDB; from orthologs
Pag.A18G000128.1.v3.1: listed by PlantPhoneDB; from orthologs
Pag.B01G001591.1.v3.1: listed by PlantPhoneDB; from orthologs
Pag.B03G002367.3.v3.1: listed by PlantPhoneDB; from orthologs
Pag.B03G002367.4.v3.1: listed by PlantPhoneDB; from orthologs
Pag.B03G002367.5.v3.1: listed by PlantPhoneDB; from orthologs
Pag.B03G002367.8.v3.1: listed by PlantPhoneDB; from orthologs
Pag.B03G002367.9.v3.1: listed by PlantPhoneDB; from orthologs
Pag.B04G000889.1.v3.1: listed by PlantPhoneDB; from orthologs
Pag.B06G000043.5.v3.1: listed by PlantPhoneDB; from orthologs
Pag.B10G001017.1.v3.1: listed by PlantPhoneDB; from orthologs

Ligand: Pag.A01G000340.1.v3.1